Thymidylate biosynthesis in Tolumonas auensis DSM 9187

Genome GCF_000023065.1 (Gammaproteobacteria); 5 of 7 orthologous groups present.

- NrdD, Anaerobic ribonucleoside-triphosphate reductase (COG1328; EC 1.1.98.6): TOLA_RS02185 (WP_012728646.1, 707 aa)
- Dcd, dCTP deaminase (COG0717; EC 3.5.4.13): TOLA_RS07780 (WP_015878611.1, 193 aa)
- Dut, dUTP pyrophosphatase (dUTPase) (COG0756; EC 3.6.1.23): TOLA_RS00985 (WP_012728414.1, 151 aa)
- ThyA, Thymidylate synthase (COG0207; EC 2.1.1.45): TOLA_RS15185 (WP_015879999.1, 283 aa)
- Tmk, Thymidylate kinase (COG0125; EC 2.7.4.9): TOLA_RS11105 (WP_015879254.1, 209 aa)
Not found in this genome: Dut2 (COG4508), ThyX (COG1351)
